One subsystem of EMBL GEMs Chryseobacterium halperniae LMG 24401, a genome-scale metabolic model of Chryseobacterium halperniae LMG 24401: 5 reactions and 1 gene.
The model file names no subsystems; reactions are grouped by the subsystem or pathway that their identifiers have in BiGG, VMH, KEGG or MetaCyc, so a group may be only a fragment of its pathway.

reaction | equation | compartment | EC | gene rule | PMID
4 hydroxyphenylacetate 3 monooxygenase FADH2 | FADH2 + O2 + 4-Hydroxyphenylacetate => FAD + H2O + 3-4-Dihydroxyphenylacetate | cytosol | 1.14.14.9 | - | -
3 4 dihydroxyphenylacetate 2 3 dioxygenase | O2 + 3-4-Dihydroxyphenylacetate => H+ + 2-Hydroxy-5-carboxymethylmuconate-Semialdehyde | cytosol | 1.13.11.15 | - | -
5 carboxy 2 oxohept 3 enedioate decarboxylation | H+ + 5-Carboxy-2-oxohept-3-enedioate => CO2 + 2-Hydroxyhepta-2-4-dienedioate | cytosol | - | WP_034976824.1 | -
2hh24dd hydratase | H2O + 2-Hydroxyhepta-2-4-dienedioate => 4-Hydroxy-2-ketopimelate | cytosol | - | - | -
4h2kpi Lyase | 4-Hydroxy-2-ketopimelate => Pyruvate + Succinic semialdehyde | cytosol | 4.1.2.52 | - | -

Subsystem: 4 hydroxyphenylacetate catabolism